Tyrosine metabolism in unclassified Bacteroidales (metagenomic species pangenome msp_0508)
Subsystem of Gut microbiome atlas model msp_0508, a genome-scale metabolic model of unclassified Bacteroidales (metagenomic species pangenome msp_0508). It holds 12 reactions.
The model file names no subsystems; reactions are grouped by the subsystem or pathway that their identifiers have in BiGG, VMH, KEGG or MetaCyc, so a group may be only a fragment of its pathway.

- H2O + NAD + 4-Hydroxyphenylacetaldehyde → NADH + 2 H+ + 4-Hydroxyphenylacetate in the cytosol. 4-Hydroxyphenylacetaldehyde:NAD+ oxidoreductase (EC 1.2.1.5, 1.2.1.29, 1.2.1.53), no gene assigned.
- ATP + CoA + H+ + 4-Hydroxyphenylacetate → PPi + AMP + 4-Hydroxyphenylacetyl-CoA in the cytosol. 4-Hydroxyphenylacetate:CoA ligase (AMP-forming) (EC 6.2.1.30, 6.2.1.-), no gene assigned.
- H2O + NADP + 4-Hydroxyphenylacetaldehyde → NADPH + 2 H+ + 4-Hydroxyphenylacetate in the cytosol. 4-Hydroxyphenylacetaldehyde:NADP+ oxidoreductase (EC 1.2.1.5), no gene assigned.
- H2O + NAD + Protocatechuatealdehyde → NADH + 2 H+ + Homoprotocatechuate in the cytosol. 3,4-Dihydroxyphenylacetaldehyde:NAD+ oxidoreductase (EC 1.2.1.5, 1.2.1.29), no gene assigned.
- H2O + NADP + Protocatechuatealdehyde → NADPH + 2 H+ + Homoprotocatechuate in the cytosol. 3,4-Dihydroxyphenylacetaldehyde:NADP+ oxidoreductase (EC 1.2.1.5), no gene assigned.
- 4-Hydroxy-enol-phenylpyruvate → p-hydroxyphenylpyruvate in the cytosol. 3-(4-Hydroxyphenyl)pyruvate keto-enol-isomerase (EC 5.3.2.1), no gene assigned.
- H2O + NAD + 3,4-Dihydroxymandelaldehyde → NADH + 2 H+ + Dihydroxymandelic acid in the cytosol. 3,4-Dihydroxymandelaldehyde:NAD+ oxidoreductase (EC 1.2.1.5), no gene assigned.
- H2O + NADP + 3,4-Dihydroxymandelaldehyde → NADPH + 2 H+ + Dihydroxymandelic acid in the cytosol. 3,4-Dihydroxymandelaldehyde:NADP+ oxidoreductase (EC 1.2.1.5), no gene assigned.
- H2O + NAD + 3-Methoxy-4-hydroxyphenylacetaldehyde → NADH + 2 H+ + Homovanillate in the cytosol. 3-Methoxy-4-hydroxyphenylacetaldehyde:NAD+ oxidoreductase (EC 1.2.1.5), no gene assigned.
- H2O + NADP + 3-Methoxy-4-hydroxyphenylacetaldehyde → NADPH + 2 H+ + Homovanillate in the cytosol. 3-Methoxy-4-hydroxyphenylacetaldehyde:NADP+ oxidoreductase (EC 1.2.1.5), no gene assigned.
- H2O + NAD + 3-Methoxy-4-hydroxyphenylglycolaldehyde → NADH + 2 H+ + Vanillylmandelic acid in the cytosol. 3-Methoxy-4-hydroxyphenylglycolaldehyde:NAD+ oxidoreductase (EC 1.2.1.5), no gene assigned.
- H2O + NADP + 3-Methoxy-4-hydroxyphenylglycolaldehyde → NADPH + 2 H+ + Vanillylmandelic acid in the cytosol. 3-Methoxy-4-hydroxyphenylglycolaldehyde:NADP+ oxidoreductase (EC 1.2.1.5), no gene assigned.